Carbon fixation in photosynthetic organisms in Trichinella spiralis
Subsystem of Path2Models BMID000000140484, a genome-scale metabolic model of Trichinella spiralis. It holds 16 reactions and 16 genes.
The model assigns no subsystems; reactions are grouped by the KEGG pathway of their KEGG reaction, so a group may be only a fragment of its pathway. Arrows are two-way because the pipeline did not curate directions.

- D-fructofuranose 1,6-bisphosphate(4-) ⇌ D-glyceraldehyde 3-phosphate + glycerone phosphate in the intracellular. D-fructose-1,6-bisphosphate D-glyceraldehyde-3-phosphate-lyase (glycerone-phosphate-forming) (EC 4.1.2.13), encoded by Tsp_09639.
- glycerone phosphate ⇌ D-glyceraldehyde 3-phosphate in the intracellular. D-glyceraldehyde-3-phosphate aldose-ketose-isomerase (EC 5.3.1.1), encoded by Tsp_05343.
- sedoheptulose 7-phosphate(2-) + D-glyceraldehyde 3-phosphate ⇌ D-xylulose 5-phosphate(2-) + D-ribose 5-phosphate in the intracellular. Sedoheptulose-7-phosphate:D-glyceraldehyde-3-phosphate glycolaldehyde transferase (EC 2.2.1.1), encoded by Tsp_02661.
- D-ribulose 5-phosphate(2-) ⇌ D-ribose 5-phosphate in the intracellular. D-ribose-5-phosphate aldose-ketose-isomerase (EC 5.3.1.20, 5.3.1.6), encoded by Tsp_00805 or Tsp_00985.
- D-xylulose 5-phosphate(2-) ⇌ D-ribulose 5-phosphate(2-) in the intracellular. D-Ribulose-5-phosphate 3-epimerase (EC 5.1.3.1), encoded by Tsp_12251.
- D-xylulose 5-phosphate(2-) + D-erythrose 4-phosphate(2-) ⇌ D-glyceraldehyde 3-phosphate + beta-D-fructofuranose 6-phosphate(2-) in the intracellular. D-Fructose 6-phosphate:D-glyceraldehyde-3-phosphate glycolaldehyde transferase (EC 2.2.1.1), encoded by Tsp_02661.
- H2O + D-fructofuranose 1,6-bisphosphate(4-) ⇌ beta-D-fructofuranose 6-phosphate(2-) + phosphate in the intracellular. D-Fructose-1,6-bisphosphate 1-phosphohydrolase (EC 3.1.3.11), encoded by Tsp_00778 or Tsp_01783 or Tsp_05639.
- D-erythrose 4-phosphate(2-) + glycerone phosphate ⇌ sedoheptulose 1,7-bisphosphate(4-) in the intracellular. Sedoheptulose 1,7-bisphosphate D-glyceraldehyde-3-phosphate-lyase (EC 4.1.2.-, 4.1.2.13), encoded by Tsp_09639.
- 3-phosphonato-D-glyceroyl phosphate(4-) + ADP ⇌ 3-phospho-D-glycerate + ATP in the intracellular. ATP:3-phospho-D-glycerate 1-phosphotransferase (EC 2.7.2.3), encoded by Tsp_04645.
- H(+) + NADH(2-) + oxaloacetate ⇌ NAD(+) + (S)-malate in the intracellular. (S)-malate:NAD+ oxidoreductase (EC 1.1.1.299, 1.1.1.37, 1.1.1.38), encoded by Tsp_08379.
- CO(2) + pyruvate + NADPH ⇌ NADP(+) + (S)-malate in the intracellular. (S)-Malate:NADP+ oxidoreductase(oxaloacetate-decarboxylating) (EC 1.1.1.38, 1.1.1.39, 1.1.1.40, 4.1.1.3), encoded by Tsp_01941 or Tsp_02919.
- NAD(+) + (S)-malate ⇌ NADH(2-) + CO(2) + pyruvate in the intracellular. (S)-malate:NAD+ oxidoreductase (decarboxylating) (EC 1.1.1.38, 1.1.1.39, 1.1.1.40, 4.1.1.3), encoded by Tsp_01941 or Tsp_02919.
- CO(2) + ADP + phosphoenolpyruvate ⇌ ATP + oxaloacetate in the intracellular. ATP:oxaloacetate carboxy-lyase (transphosphorylating;phosphoenolpyruvate-forming) (EC 4.1.1.49), encoded by Tsp_07989.
- oxaloacetate + L-glutamate ⇌ 2-oxoglutarate + L-aspartate(1-) in the intracellular. L-Aspartate:2-oxoglutarate aminotransferase (EC 2.6.1.1), encoded by Tsp_04835 or Tsp_11214.
- pyruvate + L-glutamate ⇌ 2-oxoglutarate + L-alanine zwitterion in the intracellular. L-Alanine:2-oxoglutarate aminotransferase (EC 2.6.1.2), encoded by Tsp_11214 or Tsp_04835.
- H(+) + oxaloacetate + phosphate ⇌ CO(2) + H2O + phosphoenolpyruvate in the intracellular. phosphate:oxaloacetate carboxy-lyase (adding phosphate;phosphoenolpyruvate-forming) (EC 4.1.1.31), encoded by Tsp_07989.

Genes: Tsp_09639, Tsp_05343, Tsp_00778, Tsp_01783, Tsp_05639, Tsp_04645, Tsp_08379, Tsp_02661, Tsp_00805, Tsp_00985, Tsp_12251, Tsp_04835, Tsp_11214, Tsp_01941, Tsp_02919, Tsp_07989